Organism: Bradyrhizobium icense. Proteins placed by automatic annotation (unreviewed entries).

Sub-pathway: D-ribose 5-phosphate from D-ribulose 5-phosphate (non-oxidative stage)
Step 1 of 1: ribose-5-phosphate isomerase (EC 5.3.1.6). Genes: rpiA (LMTR13_14650, A0A1B1UEQ2)
  aldehydo-D-ribose 5-phosphate = D-ribulose 5-phosphate [RHEA:14657]

Sub-pathway: D-glyceraldehyde 3-phosphate and beta-D-fructose 6-phosphate from D-ribose 5-phosphate and D-xylulose 5-phosphate (non-oxidative stage)
Step 2 of 3: transaldolase (EC 2.2.1.2). Genes: tal (LMTR13_06655, A0A1B1UAY4)
  D-sedoheptulose 7-phosphate + D-glyceraldehyde 3-phosphate = D-erythrose 4-phosphate + beta-D-fructose 6-phosphate [RHEA:17053]

Sub-pathway: D-ribulose 5-phosphate from D-glucose 6-phosphate (oxidative stage)
Step 1 of 3: glucose-6-phosphate dehydrogenase (NADP(+)) (EC 1.1.1.49); glucose-6-phosphate dehydrogenase [NAD(P)(+)] (EC 1.1.1.363). Genes: zwf (LMTR13_06645, A0A1B1UAY6)
  D-glucose 6-phosphate + NADP(+) = 6-phospho-D-glucono-1,5-lactone + NADPH + H(+) [RHEA:15841]
Step 2 of 3: 6-phosphogluconolactonase (EC 3.1.1.31). Genes: pgl (LMTR13_06640, A0A1B1UAT9)
  6-phospho-D-glucono-1,5-lactone + H2O = 6-phospho-D-gluconate + H(+) [RHEA:12556]

Not placed at a step:
Other members. Genes: LMTR13_06650 (A0A1B1UAX3)

Pathway: pentose phosphate pathway (carbohydrate degradation) in Bradyrhizobium icense.
